One subsystem of 1776385.3 (emmamglass/ProbioticsAndWomensHealth), a genome-scale metabolic model of Clostridium massiliodielmoense: 22 reactions and 25 genes.
The model file names no subsystems; reactions are grouped by the subsystem or pathway that their identifiers have in BiGG, VMH, KEGG or MetaCyc, so a group may be only a fragment of its pathway.
The model names genes by KEGG entries, such as ctet:BN906_00529. These are probably homologs, not this organism's own genes.

reaction | equation | compartment | EC | gene rule | PMID
N-Acetyl-D-glucosamine-6-phosphate amidohydrolase | N-Acetyl-D-glucosamine 6-phosphate + H2O <=> Acetate + D-Glucosamine phosphate | cytosol | 3.5.1.25 | ctet:BN906_00529 or cbn:CbC4_0646 | -
Atp:D-Glucosamine 6-Phosphotransferase | GLUM + ATP <=> ADP + H+ + D-Glucosamine phosphate | cytosol | 2.7.1.1, 2.7.1.8 | rlg:Rleg_5366 | -
D-Glucosamine-6-Phosphate Aminohydrolase (Ketol Isomerizing) | H2O + D-Glucosamine phosphate <=> NH3 + 6-O-phosphonato-beta-D-fructofuranose | cytosol | 3.5.99.6 | cno:NT01CX_1482 | -
Phosphoglucosamine Mutase | D-Glucosamine phosphate <=> D-Glucosamine1-phosphate | cytosol | 5.4.2.10 | cno:NT01CX_1165 | -
Glucosamine-1-Phosphate N-Acetyltransferase | D-Glucosamine1-phosphate + Acetyl-CoA => CoA + H+ + N-Acetyl-D-glucosamine1-phosphate | cytosol | 2.3.1.157 | cno:NT01CX_1014 | -
Udp-N-Acetylglucosamine Diphosphorylase | N-Acetyl-D-glucosamine1-phosphate + UTP <=> PPi + UDP-N-acetylglucosamine | cytosol | 2.7.7.23 | cno:NT01CX_1014 | -
UDP-N-acetyl-D-glucosamine 2-epimerase | UDP-N-acetylglucosamine <=> UDP-N-acetyl-D-mannosamine | cytosol | 5.1.3.14 | cno:NT01CX_1526 or cno:NT01CX_0539 or gka:GK3126 | -
UDP-N-acetyl-D-mannosamine:NAD+ 1-oxidoreductase | H2O + 2 NAD + UDP-N-acetyl-D-mannosamine <=> UDP-N-acetyl-D-mannosaminouronate + 2 NADH + 3 H+ | cytosol | 1.1.1.-, 1.1.1.336 | tjr:TherJR_2090 | -
Udp-N-Acetylglucosamine Hydro-Lyase (Inverting; Udp-2-Acetamido-2,6-Dideoxy-Beta-L-Arabino-Hexos-4-Ulose-Forming) | UDP-N-acetylglucosamine => UDP-2-acetamido-2,6-dideoxy-beta-L-arabino-4-hexulose + H2O | cytosol | 4.2.1.115 | gah:GAH_01467 or gse:GT50_07500 | -
Phosphoenolpyruvate:Udp-N-Acetyl-D-Glucosamine 1-Carboxyvinyl-Transferase | UDP-N-acetylglucosamine + Phosphoenolpyruvate => UDP-N-acetylglucosamine enolpyruvate + Phosphate | cytosol | 2.5.1.7 | cno:NT01CX_0948 or cno:NT01CX_0527 | -
UDP-N-acetylmuramate:NADP+ oxidoreductase | NADP + UDP-MurNAc <=> NADPH + H+ + UDP-N-acetylglucosamine enolpyruvate | cytosol | 1.1.1.158, 1.3.1.98 | cno:NT01CX_1283 | -
UDP-N-acetylmuramate:NADP+ oxidoreductase | UDP-MurNAc + NAD <=> NADH + H+ + UDP-N-acetylglucosamine enolpyruvate | cytosol | 1.1.1.158, 1.3.1.98 | cno:NT01CX_1283 | -
UDP-N-acetyl-D-glucosamine:NAD+ 6-oxidoreductase | H2O + 2 NAD + UDP-N-acetylglucosamine <=> UDP-N-acetyl-D-glucosaminouronate + 2 NADH + 3 H+ | cytosol | 1.1.1.136 | cno:NT01CX_1780 | -
N-Acetyl-D-glucosamine 6-phosphate 2-epimerase | N-Acetyl-D-glucosamine 6-phosphate <=> N-Acetylmannosamine 6-phosphate | cytosol | 5.1.3.9 | cbn:CbC4_0651 | -
Phosphoenolpyruvate:N-Acetyl-D-Mannosamine-6-Phosphate C-(1-Carboxyvinyl)Transferase (Phosphate-Hydrolysing, 2-Carboxy-2-Oxoethyl-Forming) | H2O + Phosphoenolpyruvate + N-Acetylmannosamine 6-phosphate => N-Acetylneuraminate 9-phosphate + Phosphate | cytosol | 2.5.1.56, 2.5.1.57 | san:neuB | -
chitobiose N-acetylglucosaminohydrolase | Chitobiose + H2O <=> 2 N-Acetyl-beta-D-glucosamine | cytosol | 3.2.1.52 | abra:BN85314460 or fbe:FF125_09250 | -
acetyl-CoA:UDP-4-amino-4,6-dideoxy-N-acetyl-beta-L-altrosamine 4-N-acetyltransferase | UDP-2-acetamido-4-amino-2,4,6-trideoxy-beta-L-altrose + Acetyl-CoA => UDP-2,4-bis(acetamido)-2,4,6-trideoxy-beta-L-altropyranose + CoA + H+ | cytosol | 2.3.1.-, 2.3.1.202 | cno:NT01CX_1889 | -
UDP-2,4-bis(acetamido)-2,4,6-trideoxy-beta-L-altropyranose hydrolase | UDP-2,4-bis(acetamido)-2,4,6-trideoxy-beta-L-altropyranose + H2O <=> 2,4-Bis(acetamido)-2,4,6-trideoxy-beta-L-altropyranose + UDP | cytosol | 3.6.1.57 | cno:NT01CX_1890 | -
phosphoenolpyruvate:2,4-bis(acetylamino)-2,4,6-trideoxy-beta-L-altropyranose transferase (phosphate-hydrolysing, 2,7-acetylamino-transfering, 2-carboxy-2-oxoethyl-forming) | 2,4-Bis(acetamido)-2,4,6-trideoxy-beta-L-altropyranose + H2O + Phosphoenolpyruvate => 5,7-Bis(acetylamino)-3,5,7,9-tetradeoxy-L-glycero-alpha-L-manno-2-nonulopyranosonic acid + Phosphate | cytosol | 2.5.1.97 | cno:NT01CX_1891 | -
rxn07474 | UDP-L-Ara4O + L-Glutamate <=> UDP-L-Ara4N + 2-Oxoglutarate | cytosol | 2.6.1.87, 2.6.1.92 | prt:AUC31_14925 | -
N-Acetylneuraminate pyruvate-lyase (N-acetyl-D-mannosamine-forming) | 5-acetamido-3,5-dideoxy-D-glycero-beta-D-galacto-non-2-ulopyranosonate <=> N-Acetyl-D-mannosamine + Pyruvate | cytosol | 4.1.3.3 | cbn:CbC4_0650 | -
phosphoenolpyruvate:N-acetyl-D-mannosamine C-(1-carboxyvinyl)transferase (phosphate-hydrolysing, 2-carboxy-2-oxoethyl-forming) | H2O + Phosphoenolpyruvate + N-Acetyl-D-mannosamine => Phosphate + 5-acetamido-3,5-dideoxy-D-glycero-beta-D-galacto-non-2-ulopyranosonate | cytosol | 2.5.1.56 | san:neuB | -

Subsystem: Amino sugar and nucleotide sugar metabolism